Organism: Hordeum vulgare
Source: MapMan bin assignment (PLAZA 5.0)

Genes assigned to this bin (4):
Horvu_MOREX_4H01G373100, Horvu_MOREX_4H01G373200, Horvu_MOREX_5H01G583900, Horvu_MOREX_6H01G259000

MapMan bin: Phytohormone action > jasmonic acid > biosynthesis > allene oxidase synthase (AOS)
Identifier: 11.7.1.3
Parent bin: Phytohormone action > jasmonic acid > biosynthesis
